Riboflavin biosynthesis in Microvirga thermotolerans

Class: Cofactor biosynthesis. Proteins placed by automatic annotation (unreviewed entries).

Sub-pathway: 2-hydroxy-3-oxobutyl phosphate from D-ribulose 5-phosphate
Step 1 of 1: 3,4-dihydroxy-2-butanone-4-phosphate synthase (EC 4.1.99.12). Genes: ribB (GDR74_06445, A0A5P9JUN3)
  D-ribulose 5-phosphate = (2S)-2-hydroxy-3-oxobutyl phosphate + formate + H(+) [RHEA:18457]

Sub-pathway: 5-amino-6-(D-ribitylamino)uracil from GTP
Step 1 of 4: GTP cyclohydrolase II (EC 3.5.4.25). Genes: ribA (GDR74_02870, A0A5P9K0R3)
  GTP + 4 H2O = 2,5-diamino-6-hydroxy-4-(5-phosphoribosylamino)-pyrimidine + formate + 2 phosphate + 3 H(+) [RHEA:23704]
Step 2 of 4: diaminohydroxyphosphoribosylaminopyrimidine deaminase (EC 3.5.4.26); 5-amino-6-(5-phosphoribosylamino)uracil reductase (EC 1.1.1.193). Genes: ribD (GDR74_10350, A0A5P9JY69)
  2,5-diamino-6-hydroxy-4-(5-phosphoribosylamino)-pyrimidine + H2O + H(+) = 5-amino-6-(5-phospho-D-ribosylamino)uracil + NH4(+) [RHEA:21868]
  5-amino-6-(5-phospho-D-ribitylamino)uracil + NADP(+) = 5-amino-6-(5-phospho-D-ribosylamino)uracil + NADPH + H(+) [RHEA:17845]

Sub-pathway: riboflavin from 2-hydroxy-3-oxobutyl phosphate and 5-amino-6-(D-ribitylamino)uracil
Step 1 of 2: 6,7-dimethyl-8-ribityllumazine synthase (EC 2.5.1.78). Genes: ribH (GDR74_10340, A0A5P9K2Y0)
  (2S)-2-hydroxy-3-oxobutyl phosphate + 5-amino-6-(D-ribitylamino)uracil = 6,7-dimethyl-8-(1-D-ribityl)lumazine + phosphate + 2 H2O + H(+) [RHEA:26152]

Not placed at a step:
Other members. Genes: GDR74_15135 (A0A5P9JZ62)
